A KEGG organism pathway
Organism: Jeotgalibaca dankookensis (Prokaryotes > Bacteria > Bacilli > Jeotgalibaca)
Derived from the reference map by orthology, which does not show that the pathway is active here.

## Reactions
  L-Glutamate => L-Glutamyl 5-phosphate. ATP + L-Glutamate <=> ADP + L-Glutamyl 5-phosphate (R00239, EC 2.7.2.11). Catalysed by glutamate 5-kinase: proB (BW727_101716).
  L-Glutamyl 5-phosphate => L-Glutamate 5-semialdehyde. L-Glutamate 5-semialdehyde + Orthophosphate + NADP+ <=> L-Glutamyl 5-phosphate + NADPH + H+ (R03313, EC 1.2.1.41). Catalysed by glutamate-5-semialdehyde dehydrogenase: proA_2 (BW727_101717).

This pathway is Carbapenem biosynthesis - Jeotgalibaca dankookensis.
KEGG pathway jda00332
Class: Metabolism > Biosynthesis of other secondary metabolites
